One subsystem of AGORA2 Campylobacter sputorum bv faecalis CCUG 20703, a genome-scale metabolic model of Campylobacter sputorum bv faecalis CCUG 20703, version 2.01: 10 reactions and 11 genes.

reaction | equation | compartment | EC | gene rule | PMID
Carbamoyl-Phosphate Synthase (Glutamine-Hydrolysing) | 2 ATP + L-glutamine + Water + Bicarbonate => 2 ADP + Carbamoyl phosphate + L-glutamate + 2 proton + hydrogenphosphate | cytosol | 6.3.5.5 | CSF_RS02095 and CSF_RS00635 | -
aspartate carbamoyltransferase | L-aspartate + Carbamoyl phosphate => N-Carbamoyl-L-aspartate + proton + hydrogenphosphate | cytosol | 2.1.3.2 | CSF_RS08065 | -
Dihydroorotase | (S)-dihydroorotate + Water <=> N-Carbamoyl-L-aspartate + proton | cytosol | 3.5.2.3 | CSF_RS08070 | -
CTP Synthase (Glutamine) | ATP + L-glutamine + Water + UTP => ADP + CTP + L-glutamate + 2 proton + hydrogenphosphate | cytosol | 6.3.4.2 | CSF_RS08940 | -
dihydoorotic acid dehydrogenase (quinone8) | (S)-dihydroorotate + Ubiquinone-8 => Orotate + Ubiquinol-8 | cytosol | 1.3.5.2 | CSF_RS05845 | -
Orotidine-5-phosphate pyrophosphate phosphoribosyltransferase | Orotate + 5-Phospho-alpha-D-ribose 1-diphosphate => Orotidine 5-phosphate + Diphosphate | cytosol | 2.4.2.10 | CSF_RS07530 | -
Orotidine-5-Phosphate Decarboxylase | proton + Orotidine 5-phosphate => Carbon dioxide + UMP | cytosol | 4.1.1.23 | CSF_RS00340 | -
dihydroorotic acid (menaquinone-8) | (S)-dihydroorotate + Menaquinone 8 => Menaquinol 8 + Orotate | cytosol | 1.3.5.2 | CSF_RS05845 | -
thymidine kinase GTPThymidine | GTP + Thymidine => dTMP + GDP + proton | cytosol | 2.7.1.21 | - | -
yUMP synthetase | alpha-D-Ribose 5-phosphate + uracil <=> Water + Pseudouridine 5-phosphate | cytosol | 4.2.1.70 | (CSF_RS04195 and CSF_RS03965) or unknown genes and CSF_RS05490) | -

Genes: CSF_RS08065, CSF_RS02095, CSF_RS00635, CSF_RS08940, CSF_RS05845, CSF_RS08070, CSF_RS00340, CSF_RS07530, CSF_RS04195, CSF_RS03965, CSF_RS05490

Subsystem: Pyrimidine synthesis